Organism: Parasphaerochaeta coccoides DSM 17374, genome GCF_000208385.1 (Spirochaetota); 1 of 15 orthologous groups of one pathway present.

- NuoF, NADH:ubiquinone oxidoreductase, NADH-binding 51 kD subunit (chain F) (COG1894; EC 7.1.1.2): SPICO_RS01765 (WP_013738981.1, 615 aa)
Not found in this genome: NuoB (COG0377), NuoD (COG0649), NuoK (COG0713), NuoA (COG0838), NuoJ (COG0839), NuoC (COG0852), NuoH (COG1005), NuoN (COG1007), NuoM (COG1008), NuoL (COG1009), NuoG (COG1034), NuoI (COG1143), NuoE (COG1905), NDUFA12 (COG3761)

Pathway or system: NADH dehydrogenase.
